Teichoic acid biosynthesis - Candidatus Pelagibacter sp. IMCC9063
KEGG pathway pel00552
Organism: Candidatus Pelagibacter sp. IMCC9063 (Prokaryotes > Bacteria > Alphaproteobacteria > Pelagibacter)
The steps and any description are KEGG's general ones. This genome's genes are matched to them by orthology.
Class: Metabolism > Glycan biosynthesis and metabolism

[Reactions]
di-trans,poly-cis-Undecaprenyl diphosphate => di-trans,poly-cis-Undecaprenyl phosphate. di-trans,poly-cis-Undecaprenyl diphosphate + H2O <=> di-trans,poly-cis-Undecaprenyl phosphate + Orthophosphate (R05627, EC 3.6.1.27). Catalysed by undecaprenyl-diphosphatase: SAR11G3_00601.
UDP-N-acetyl-D-glucosamine + di-trans,poly-cis-Undecaprenyl phosphate => N-Acetyl-alpha-D-glucosaminyl-diphospho-ditrans,octacis-undecaprenol. UDP-N-acetyl-D-glucosamine + di-trans,poly-cis-Undecaprenyl phosphate <=> N-Acetyl-alpha-D-glucosaminyl-diphospho-ditrans,octacis-undecaprenol + UMP (R12859, EC 2.7.8.33). Catalysed by UDP-GlcNAc:undecaprenyl-phosphate/decaprenyl-phosphate GlcNAc-1-phosphate transferase: SAR11G3_00039.
